# Protein homeostasis > protein quality control > ER Quality Control (ERQC) machinery > BiP chaperone system > co-chaperone (ERdj7)

Organism: Triticum turgidum
Source: MapMan bin assignment (PLAZA 5.0)

Genes assigned to this bin (1):
- TRITD3Bv1G000310

Identifier: 19.1.1.2.4
Parent bin: Protein homeostasis > protein quality control > ER Quality Control (ERQC) machinery > BiP chaperone system
